Organism: Homo sapiens

Predicted complexes listed under this subunit:
1. [this subunit], SPRTN [hu.MAP3]

Subunit: TMEM74